# Phenylalanine, tyrosine and tryptophan biosynthesis - Thomasclavelia ramosa
KEGG pathway erm00400
Organism: Thomasclavelia ramosa (Prokaryotes > Bacteria > other Bacillota > Thomasclavelia)
The steps and any description are KEGG's general ones. This genome's genes are matched to them by orthology.
Class: Metabolism > Amino acid metabolism

[Tryptophan biosynthesis, chorismate => tryptophan (module M00023, complete in this genome)]
(1) Chorismate => Anthranilate. Chorismate + Ammonia <=> Anthranilate + Pyruvate + H2O (R00985, EC 4.1.3.27). Catalysed by anthranilate synthase component I: EYR00_10185; anthranilate synthase component II: EYR00_10180. Alternatively: Chorismate + L-Glutamine <=> Anthranilate + Pyruvate + L-Glutamate (R00986, EC 4.1.3.27). Catalysed by anthranilate synthase component I: EYR00_10185; anthranilate synthase component II: EYR00_10180.
(2) Anthranilate <=> N-(5-Phospho-D-ribosyl)anthranilate. N-(5-Phospho-D-ribosyl)anthranilate + Diphosphate <=> Anthranilate + 5-Phospho-alpha-D-ribose 1-diphosphate (R01073, EC 2.4.2.18). Catalysed by anthranilate phosphoribosyltransferase: trpD (EYR00_10175).
(3) N-(5-Phospho-D-ribosyl)anthranilate <=> 1-(2-Carboxyphenylamino)-1-deoxy-D-ribulose 5-phosphate (R03509, EC 5.3.1.24). Catalysed by phosphoribosylanthranilate isomerase: EYR00_10165.
(4) 1-(2-Carboxyphenylamino)-1-deoxy-D-ribulose 5-phosphate <=> Indoleglycerol phosphate. 1-(2-Carboxyphenylamino)-1-deoxy-D-ribulose 5-phosphate <=> Indoleglycerol phosphate + CO2 + H2O (R03508, EC 4.1.1.48). Catalysed by indole-3-glycerol phosphate synthase: trpC (EYR00_10170).
(5) Indoleglycerol phosphate <=> L-Tryptophan. L-Serine + Indoleglycerol phosphate <=> L-Tryptophan + D-Glyceraldehyde 3-phosphate + H2O (R02722, EC 4.2.1.20). Catalysed by tryptophan synthase alpha chain: EYR00_10155; tryptophan synthase beta chain: trpB (EYR00_10160).

[Shikimate pathway, phosphoenolpyruvate + erythrose-4P => chorismate (module M00022, partly present)]
(1) Phosphoenolpyruvate + D-Erythrose 4-phosphate => 2-Dehydro-3-deoxy-D-arabino-heptonate 7-phosphate. Phosphoenolpyruvate + D-Erythrose 4-phosphate + H2O <=> 2-Dehydro-3-deoxy-D-arabino-heptonate 7-phosphate + Orthophosphate (R01826, EC 2.5.1.54). Catalysed by 3-deoxy-7-phosphoheptulonate synthase: aroF (EYR00_04750), aroF (EYR00_06125).
(2) 2-Dehydro-3-deoxy-D-arabino-heptonate 7-phosphate => 3-Dehydroquinate. 2-Dehydro-3-deoxy-D-arabino-heptonate 7-phosphate <=> 3-Dehydroquinate + Orthophosphate (R03083, EC 4.2.3.4). Catalysed by 3-dehydroquinate synthase: aroB (EYR00_06130).
(3) 3-Dehydroquinate <=> 3-Dehydroshikimate. 3-Dehydroquinate <=> 3-Dehydroshikimate + H2O (R03084, EC 4.2.1.10). Catalysed by 3-dehydroquinate dehydratase I: aroD (EYR00_12440).
(4) 3-Dehydroshikimate <=> Shikimate. Reaction R02413. No gene is listed for this step.
(5) Shikimate => Shikimate 3-phosphate. ATP + Shikimate <=> ADP + Shikimate 3-phosphate (R02412, EC 2.7.1.71). Catalysed by shikimate kinase: EYR00_06150.
(6) Shikimate 3-phosphate <=> 5-O-(1-Carboxyvinyl)-3-phosphoshikimate. Phosphoenolpyruvate + Shikimate 3-phosphate <=> Orthophosphate + 5-O-(1-Carboxyvinyl)-3-phosphoshikimate (R03460, EC 2.5.1.19). Catalysed by 3-phosphoshikimate 1-carboxyvinyltransferase: aroA (EYR00_06135).
(7) 5-O-(1-Carboxyvinyl)-3-phosphoshikimate => Chorismate. 5-O-(1-Carboxyvinyl)-3-phosphoshikimate <=> Chorismate + Orthophosphate (R01714, EC 4.2.3.5). Catalysed by chorismate synthase: EYR00_06140.

[Tyrosine biosynthesis, chorismate => HPP => tyrosine (module M00025, partly present)]
(1) Chorismate <=> Prephenate (R01715, EC 5.4.99.5). Catalysed by chorismate mutase / prephenate dehydratase: pheA (EYR00_06145).
(2) Prephenate <=> 3-(4-Hydroxyphenyl)pyruvate. Prephenate + NAD+ <=> 3-(4-Hydroxyphenyl)pyruvate + CO2 + NADH + H+ (R01728, EC 1.3.1.12). Catalysed by prephenate dehydrogenase: EYR00_09245.
(3) 3-(4-Hydroxyphenyl)pyruvate <=> L-Tyrosine. L-Tyrosine + 2-Oxoglutarate <=> 3-(4-Hydroxyphenyl)pyruvate + L-Glutamate (R00734, EC 2.6.1.9). Catalysed by histidinol-phosphate aminotransferase: EYR00_04535.

[Further reactions]
* Prephenate => Phenylpyruvate. Prephenate <=> Phenylpyruvate + H2O + CO2 (R01373, EC 4.2.1.51). Catalysed by chorismate mutase / prephenate dehydratase: pheA.
* Phenylpyruvate <=> L-Phenylalanine. L-Phenylalanine + 2-Oxoglutarate <=> Phenylpyruvate + L-Glutamate (R00694, EC 2.6.1.9). Catalysed by histidinol-phosphate aminotransferase: EYR00_04535.
* L-Arogenate => L-Phenylalanine. L-Arogenate <=> L-Phenylalanine + H2O + CO2 (R00691, EC 4.2.1.51). Catalysed by chorismate mutase / prephenate dehydratase: pheA.
* Indoleglycerol phosphate <=> Indole. Indoleglycerol phosphate <=> Indole + D-Glyceraldehyde 3-phosphate (R02340, EC 4.2.1.20). Catalysed by tryptophan synthase alpha chain: EYR00_10155; tryptophan synthase beta chain: trpB.
* Indole => L-Tryptophan. L-Serine + Indole <=> L-Tryptophan + H2O (R00674, EC 4.2.1.20). Catalysed by tryptophan synthase alpha chain: EYR00_10155; tryptophan synthase beta chain: trpB.

[Modules complete in this genome]
* Tryptophan biosynthesis, chorismate => tryptophan (M00023)
